# MAPK signaling pathway - fly - Drosophila grimshawi
KEGG pathway dgr04013
Organism: Drosophila grimshawi (Eukaryotes > Animals > Insects > Diptera)
Derived from the reference map by orthology, which does not show that the pathway is active here.
Class: Environmental Information Processing > Signal transduction

[Interactions and regulation (reference wiring, genes placed by orthology)]
fs(1)M3 activates 6567093 [TRK].
6567093 [TRK] activates tor.
tor activates Shc, dos and csw.
Shc activates Sos.
Sos activates Ras85D.
Ras85D activates 6564665 [BRAF].
6564665 [BRAF] binds 14-3-3zeta.
6564665 [BRAF] phosphorylates Dsor1.
Dsor1 phosphorylates rl.
rl inhibits cic, gro and aop by phosphorylation.
rl phosphorylates pnt.
pnt induces expression of 6569013 [PHYL].
6569013 [PHYL] binds sina/sinah and ttk.
ttk represses expression of 6565306 [LZ].
sina/sinah binds ebi.
sina/sinah activates eff/6569321 [UBE2D].
eff/6569321 [UBE2D] inhibits ttk by ubiquitination.
gro represses expression of tll and hkb.
cic represses expression of tll and hkb.
aop represses expression of 6565306 [LZ] and 6569013 [PHYL].
csw activates drk and dos.
drk activates dos and Sos.
fs(1)N activates 6567093 [TRK].
tsl activates 6567093 [TRK].
aos inhibits 6566520 [SPI].
6566520 [SPI] activates Egfr.
Egfr activates Shc and dos.
vn activates Egfr.
6566405 [GRK] activates Egfr.
kek1 inhibits Egfr.
vap inhibits Ras85D.
6556552 [KRN] activates Egfr.
boss inhibits sev.
sev activates drk, dos and csw.
sty inhibits drk.
sty activates RasGAP1.
RasGAP1 inhibits Ras85D.
mts dephosphorylates ksr and 6564665 [BRAF].
ksr binds 14-3-3zeta.
cnk activates 6564665 [BRAF].
cnk binds ave.
PTP-ER inhibits rl by dephosphorylation.
msk activates rl.
edl inhibits pnt and aop.
emb inhibits aop.
Src42A phosphorylates Dok.
Dok activates Shark.
Shark acts indirectly on msn.
msn phosphorylates 6565991 [MAP3K9] and Tak1 group (Tak1, 116805478 [MAP3K7], 116805724 [MAP3K7], 116805733 [MAP3K7]).
msn binds Traf6.
Traf6 binds Tak1 group.
Tak1 group phosphorylates Mkk4.
Mkk4 phosphorylates bsk.
bsk phosphorylates Jra.
bsk inhibits aop by phosphorylation.
aop represses expression of dpp, chic, puc and hid.
puc inhibits bsk by dephosphorylation.
Jra binds kay.
Src64B phosphorylates Dok.
Btk29A phosphorylates Dok.
peb inhibits the complex of Jra + kay.
The complex of Jra + kay induces expression of dpp, chic, puc and hid.
raw inhibits the complex of Jra + kay.
egr activates wgn.
wgn activates Traf6.
Rac1 group (Rac1, Rac2, RhoL, Mtl) activates msn and 6565991 [MAP3K9].
alph inhibits 6565991 [MAP3K9] and Tak1 group by dephosphorylation.
Cka binds bsk, Jra and kay.
CYLD activates Traf6.
Tab2 binds Traf6 and Tak1 group.
Mekk1 phosphorylates 6566302 [MAP2K3].
6566302 [MAP2K3] phosphorylates p38b/p38a.
p38b/p38a acts indirectly on 6566405 [GRK].
p38b/p38a phosphorylates Mef2.
p38b/p38a indirectly induces expression of bi.
Mef2 induces expression of Sod2.
Ask1 phosphorylates 6566302 [MAP2K3].
Tak1 group phosphorylates 6566302 [MAP2K3].
6565991 [MAP3K9] phosphorylates 6566302 [MAP2K3].
dpp activates tkv.
tkv acts indirectly on p38b/p38a.

[Genes]
tsl (6564399): torso-like protein [K12377]
6567093: protein trunk [K20226]
fs(1)M3 (6566086): uncharacterized protein LOC6566086 [K20227]
fs(1)N (6565407): uncharacterized protein LOC6565407 [K20228]
tor (6561169): tyrosine-protein kinase receptor torso [K12378; EC 2.7.10.1]
aos (6558263): protein giant-lens [K02104]
vn (6557528): protein vein [K16690]
6566520: protein spitz [K20229]
6566405: protein gurken [K02447]
6556552: protein spitz [K16691]
Egfr (6560193): epidermal growth factor receptor [K04361; EC 2.7.10.1]
kek1 (6562793): uncharacterized protein LOC6562793 [K20230]
boss (6562981): protein bride of sevenless [K04623]
sev (6569293): protein sevenless [K05088; EC 2.7.10.1]
Shc (6557194): SHC-transforming protein 1 [K06279]
drk (6569027): growth factor receptor-bound protein 2 isoform X1 [K04364]
dos (6558919): protein daughter of sevenless isoform X1 [K20231]
csw (6566332): tyrosine-protein phosphatase corkscrew isoform X1 [K07293; EC 3.1.3.48]
Sos (6561488): protein son of sevenless [K03099]
sty (6557673): protein sprouty [K17383]
Ras85D (6563010): ras-like protein 1 [K07827]
vap (6569313): ras GTPase-activating protein 1 isoform X1 [K04352]
RasGAP1 (6558220): GTPase-activating protein [K12380]
6564665: raf homolog serine/threonine-protein kinase Raf isoform X1 [K04365; EC 2.7.11.1]
14-3-3zeta (6561006): 14-3-3 protein zeta isoform X1 [K16197]
mts (6562894): serine/threonine-protein phosphatase PP2A [K04382; EC 3.1.3.16]
cnk (6559497): uncharacterized protein LOC6559497 [K17536]
ave (6561083): protein aveugle [K28209]
ksr (6563880): kinase suppressor of Ras 2 [K18529; EC 2.7.11.1]
Dsor1 (6565443): dual specificity mitogen-activated protein kinase kinase dSOR1 isoform X1 [K04368; EC 2.7.12.2]
rl (6567034): mitogen-activated protein kinase ERK-A isoform X1 [K04371; EC 2.7.11.24]
PTP-ER (6559361): uncharacterized protein LOC6559361 [K20220; EC 3.1.3.48]
msk (6558786): importin-7 [K20223]
cic (6567560): putative transcription factor capicua isoform X1 [K20225]
tll (6569707): protein tailless [K08545]
gro (6563587): protein groucho isoform X2 [K04497]
hkb (6563640): transcription factor Sp5 [K12379]
pnt (6567240): ETS-like protein pointed isoform X3 [K02678]
aop (6562622): ets DNA-binding protein pokkuri [K03211]
edl (6560333): ETS homologous factor [K20232]
emb (6566492): exportin-1 [K14290]
ttk (6563744): protein tramtrack, beta isoform isoform X2 [K09237]
6569013: protein phyllopod [K20233]
sina (6558244): E3 ubiquitin-protein ligase sina [K04506; EC 2.3.2.27]
sinah (6558654): probable E3 ubiquitin-protein ligase sinah isoform X1 [K04506; EC 2.3.2.27]
ebi (6562247): F-box-like/WD repeat-containing protein ebi [K04508]
6569321: ubiquitin-conjugating enzyme E2-16 kDa [K06689; EC 2.3.2.23]
[EC:2.3.2.23]
eff (6569563): ubiquitin-conjugating enzyme E2-17 kDa [K06689; EC 2.3.2.23]
6565306: LOW QUALITY PROTEIN: protein lozenge [K20214]
egr (6560540): protein eiger isoform X1 [K16678]
wgn (6565220): tumor necrosis factor receptor superfamily member wengen [K16679]
Dok (6565672): myb-like protein U [K20234]
Src42A (6560453): tyrosine-protein kinase Src42A isoform X5 [K08892; EC 2.7.10.2]
Src64B (6557856): tyrosine-protein kinase Src64B [K05704; EC 2.7.10.2]
Btk29A (6561963): tyrosine-protein kinase Btk29A isoform X1 [K07364; EC 2.7.10.2]
Shark (6569019): tyrosine-protein kinase Shark [K17512; EC 2.7.10.2]
msn (6558541): serine/threonine-protein kinase mig-15 isoform X1 [K08840; EC 2.7.11.1]
Rac1 (6556711): ras-related protein Rac1 [K04392]
Rac2 (6557280): ras-related protein Rac2 [K04392]
RhoL (6563965): ras-like GTP-binding protein RhoL [K04392]
Mtl (6567644): ras-related C3 botulinum toxin substrate 1 [K04392]
Traf6 (6565995): TNF receptor-associated factor 6 [K03175; EC 2.3.2.27]
CYLD (6567030): ubiquitin carboxyl-terminal hydrolase CYLD [K08601; EC 3.4.19.12]
Tab2 (6568788): LOW QUALITY PROTEIN: transcription factor SPT20 homolog [K04404]
6565991: mitogen-activated protein kinase kinase kinase [K04417; EC 2.7.11.25]
116805478: uncharacterized protein LOC116805478 isoform X1 [K04427; EC 2.7.11.25]
116805724: mitogen-activated protein kinase kinase kinase 7-like isoform X1 [K04427; EC 2.7.11.25]
116805733: mitogen-activated protein kinase kinase kinase 7-like isoform X3 [K04427; EC 2.7.11.25]
Tak1 (6569467): mitogen-activated protein kinase kinase kinase 7 [K04427; EC 2.7.11.25]
alph (6563172): protein phosphatase 1B isoform X2 [K04461; EC 3.1.3.16]
Mkk4 (6567864): dual specificity mitogen-activated protein kinase kinase 4 [K04430; EC 2.7.12.2]
bsk (6567095): stress-activated protein kinase JNK [K04440; EC 2.7.11.24]
Cka (6562514): striatin-4 isoform X3 [K17608]
Jra (6560997): transcription factor AP-1 [K04448]
kay (6569643): transcription factor kayak isoform X1 [K09031]
peb (6566290): uncharacterized protein LOC6566290 [K20210]
raw (6566638): homeobox protein 5 isoform X1 [K20235]
dpp (6561971): protein decapentaplegic [K04662]
chic (6562211): profilin [K05759]
puc (6563314): tyrosine-protein phosphatase vhp-1 isoform X1 [K20216; EC 3.1.3.16, 3.1.3.48]
hid (6558449): cell death protein hid [K20016]
tkv (6566681): bone morphogenetic protein receptor type-1B isoform X1 [K13578; EC 2.7.11.30]
Mekk1 (6567297): mitogen-activated protein kinase kinase kinase 4 isoform X1 [K04428; EC 2.7.11.25]
Ask1 (6567932): mitogen-activated protein kinase kinase kinase 15 isoform X4 [K04426; EC 2.7.11.25]
6566302: dual specificity mitogen-activated protein kinase kinase 6 [K04432; EC 2.7.12.2]
p38b (6562920): mitogen-activated protein kinase p38b [K04441; EC 2.7.11.24]
p38a (6563490): mitogen-activated protein kinase p38a [K04441; EC 2.7.11.24]
Duox (6570040): dual oxidase [K13411; EC 1.6.3.1, 1.11.1.-]
bi (6564678): optomotor-blind protein isoform X1 [K10176]
Mef2 (6560069): myocyte-specific enhancer factor 2 isoform X1 [K09260]
Sod2 (6568655): superoxide dismutase [Mn], mitochondrial [K04564; EC 1.15.1.1]
